# Galactose metabolism - Clavibacter nebraskensis
KEGG pathway cmc00052
Organism: Clavibacter nebraskensis (Prokaryotes > Bacteria > Actinomycetota > Clavibacter)
Derived from the reference map by orthology, which does not show that the pathway is active here.
Class: Metabolism > Carbohydrate metabolism

## Galactose degradation, Leloir pathway, galactose => alpha-D-glucose-1P (module M00632, complete in this genome)
(1) D-Galactose <=> alpha-D-Galactose (R10619, EC 5.1.3.3). Catalysed by aldose 1-epimerase: CMN_00571, galM (CMN_02471).
(2) alpha-D-Galactose => alpha-D-Galactose 1-phosphate. ATP + alpha-D-Galactose <=> ADP + alpha-D-Galactose 1-phosphate (R01092, EC 2.7.1.6). Catalysed by galactokinase: galK (CMN_02474).
(3) alpha-D-Galactose 1-phosphate + UDP-glucose <=> UDP-alpha-D-galactose + D-Glucose 1-phosphate. UDP-glucose + alpha-D-Galactose 1-phosphate <=> D-Glucose 1-phosphate + UDP-alpha-D-galactose (R00955, EC 2.7.7.12). Catalysed by UDPglucose--hexose-1-phosphate uridylyltransferase: galT (CMN_02473).
(4) UDP-alpha-D-galactose <=> UDP-glucose. UDP-glucose <=> UDP-alpha-D-galactose (R00291, EC 5.1.3.2). Catalysed by UDP-glucose 4-epimerase: wcqD (CMN_00977), galE1 (CMN_00992), CMN_01238.

## Further reactions
- UDP-alpha-D-galactose <=> UDP-alpha-D-galactofuranose (R00505, EC 5.4.99.9). Catalysed by UDP-galactopyranose mutase: glfA (CMN_00983).
- D-Tagatose 6-phosphate <=> D-Tagatose 1,6-bisphosphate. D-Tagatose 6-phosphate + ATP <=> D-Tagatose 1,6-bisphosphate + ADP (R03236, EC 2.7.1.11). Catalysed by ATP-dependent phosphofructokinase / diphosphate-dependent phosphofructokinase: pfkA (CMN_00565).
- D-Galactose <=> D-Tagatose (R13545, EC 5.3.1.4). Catalysed by L-arabinose isomerase: araA (CMN_00838).
- Lactose => alpha-D-Glucose + D-Galactose. Lactose + H2O <=> alpha-D-Glucose + D-Galactose (R01678, EC 3.2.1.23). Catalysed by beta-galactosidase: bgaA (CMN_00329), lacZ (CMN_02074).
- alpha-D-Glucose <=> alpha-D-Glucose 6-phosphate. ATP + alpha-D-Glucose <=> ADP + alpha-D-Glucose 6-phosphate (R01786, EC 2.7.1.2). Catalysed by glucokinase: nagC (CMN_02105); glucokinase: glkA (CMN_01854).
- Galactan => D-Galactose. Galactan + H2O <=> D-Galactose + Galactan (R01105, EC 3.2.1.23). Catalysed by beta-galactosidase: bgaA, lacZ; beta-galactosidase: bgaB (CMN_02659).
- alpha-D-Galactosyl-(1->3)-1D-myo-inositol <=> D-Galactose + myo-Inositol. alpha-D-Galactosyl-(1->3)-1D-myo-inositol + H2O <=> myo-Inositol + D-Galactose (R01194, EC 3.2.1.22). Catalysed by alpha-galactosidase: agaA (CMN_00289).
- Raffinose => Sucrose. Raffinose + H2O <=> D-Galactose + Sucrose (R01103, EC 3.2.1.22). Catalysed by alpha-galactosidase: agaA.
- Sucrose => D-Glucose + D-Fructose. Sucrose + H2O <=> D-Fructose + D-Glucose (R00801, EC 3.2.1.20, 3.2.1.26). Catalysed by alpha-glucosidase: aglC (CMN_02757); beta-fructofuranosidase: CMN_00377.
- Raffinose => Melibiose. Raffinose + H2O <=> Melibiose + D-Fructose (R02410, EC 3.2.1.26). Catalysed by beta-fructofuranosidase: CMN_00377.
- Melibiose => D-Galactose + D-Glucose. Melibiose + H2O <=> D-Galactose + D-Glucose (R01101, EC 3.2.1.22). Catalysed by alpha-galactosidase: agaA.
- Stachyose => D-Galactose + Raffinose. Stachyose + H2O <=> Raffinose + D-Galactose (R03634, EC 3.2.1.22). Catalysed by alpha-galactosidase: agaA.
- Stachyose => D-Gal alpha 1->6D-Gal alpha 1->6D-Glucose. Stachyose + H2O <=> D-Gal alpha 1->6D-Gal alpha 1->6D-Glucose + D-Fructose (R03635, EC 3.2.1.26). Catalysed by beta-fructofuranosidase: CMN_00377.
- D-Gal alpha 1->6D-Gal alpha 1->6D-Glucose => Melibiose + D-Galactose. D-Gal alpha 1->6D-Gal alpha 1->6D-Glucose + H2O <=> D-Galactose + Melibiose (R05549, EC 3.2.1.22). Catalysed by alpha-galactosidase: agaA.
- D-Glucose 1-phosphate <=> UDP-glucose. UTP + D-Glucose 1-phosphate <=> Diphosphate + UDP-glucose (R00289, EC 2.7.7.9). Catalysed by UTP--glucose-1-phosphate uridylyltransferase: galU (CMN_02394).
- D-Glucose 1-phosphate <=> alpha-D-Glucose 6-phosphate (R00959, EC 5.4.2.2). Catalysed by phosphoglucomutase: pgmA (CMN_00468).
- 3-beta-D-Galactosyl-sn-glycerol <=> Glycerol + D-Galactose. 3-beta-D-Galactosyl-sn-glycerol + H2O <=> D-Galactose + Glycerol (R01104, EC 3.2.1.22). Catalysed by alpha-galactosidase: agaA.
- Epimelibiose <=> D-Mannose + D-Galactose. Epimelibiose + H2O <=> D-Mannose + D-Galactose (R01329, EC 3.2.1.22). Catalysed by alpha-galactosidase: agaA.
- Melibiitol <=> D-Sorbitol + D-Galactose. Melibiitol + H2O <=> D-Sorbitol + D-Galactose (R02926, EC 3.2.1.22). Catalysed by alpha-galactosidase: agaA.

## Modules complete in this genome
- Galactose degradation, Leloir pathway, galactose => alpha-D-glucose-1P (M00632)
- UDP-Gal biosynthesis, Gal => UDP-Gal (M00554)
- UDP-Galf biosynthesis, UDP-Glc => UDP-Galf (M01004)
